A KEGG organism pathway
Organism: Achromobacter insolitus (Prokaryotes > Bacteria > Betaproteobacteria > Achromobacter)
Genes are placed on KEGG's reference pathway by orthology. The organism may not use every step.

Reactions
(5S,6S)-6-Amino-5-hydroxycyclohexa-1,3-diene-1-carboxylate <=> (1R,6S)-6-Amino-5-oxocyclohex-2-ene-1-carboxylate (R09707, EC 5.3.3.17). Catalysed by trans-2,3-dihydro-3-hydroxyanthranilate isomerase: BUW96_01865.
Chorismate => Anthranilate. Chorismate + L-Glutamine <=> Anthranilate + Pyruvate + L-Glutamate (R00986, EC 4.1.3.27). Catalysed by anthranilate synthase component II: BUW96_27470.

Name of this pathway: Phenazine biosynthesis - Achromobacter insolitus
KEGG pathway ais00405
Class: Metabolism > Biosynthesis of other secondary metabolites
